Phosphatidylglycerol biosynthesis in Pseudidiomarina atlantica

Class: Phospholipid metabolism. Proteins placed by automatic annotation (unreviewed entries).

Sub-pathway: phosphatidylglycerol from CDP-diacylglycerol
Step 2 of 2: phosphatidylglycerophosphatase (EC 3.1.3.27). Genes: IDAT_08985 (A0A094IRH2)
  a 1,2-diacyl-sn-glycero-3-phospho-(1'-sn-glycero-3'-phosphate) + H2O = a 1,2-diacyl-sn-glycero-3-phospho-(1'-sn-glycerol) + phosphate [RHEA:33751]
